Organism: Ananas comosus
Source: MapMan bin assignment (PLAZA 5.0)

Genes assigned to this bin (1):
- LOC109728793 (transcription initiation factor TFIID subunit 14b)

MapMan bin: RNA biosynthesis > RNA polymerase II-dependent transcription > transcription co-activation > TFIId complex > component TAF14
Identifier: 15.3.4.2.9
Parent bin: RNA biosynthesis > RNA polymerase II-dependent transcription > transcription co-activation > TFIId complex
